Organism: Cucumis sativus L.
Source: MapMan bin assignment (PLAZA 5.0)

Genes assigned to this bin (1):
- CsaV3_4G025060

MapMan bin: RNA processing > organelle machinery > ribonuclease activities > exoribonuclease (RNase R)
Identifier: 16.11.1.2
Parent bin: RNA processing > organelle machinery > ribonuclease activities
